Nucleotide Salvage Pathway in Methylophaga thiooxydans DMS010
Subsystem of EMBL GEMs Methylophaga thiooxydans DMS010, a genome-scale metabolic model of Methylophaga thiooxydans DMS010. It holds 76 reactions and 50 genes.
The model file names no subsystems; reactions are grouped by the subsystem or pathway that their identifiers have in BiGG, VMH, KEGG or MetaCyc, so a group may be only a fragment of its pathway.

1. Adenylate kinase, EC 2.7.4.3
   AMP + ATP ⇌ 2 ADP  (cytosol)
   Genes: WP_008291331.1

2. Adentylate kinase (GTP), EC 2.7.4.4
   AMP + GTP ⇌ ADP + GDP  (cytosol)
   Genes: WP_008291331.1

3. Adenylate cyclase, EC 4.6.1.1
   ATP → CAMP + Diphosphate  (cytosol)
   Genes: WP_081443587.1

4. 3',5'-cyclic-nucleotide phosphodiesterase, EC 3.1.4.53
   CAMP + H2O → AMP + H+  (cytosol)
   Genes: WP_008291493.1 or WP_081443577.1

5. Adenine phosphoribosyltransferase, EC 2.4.2.8
   Adenine + 5-Phospho-alpha-D-ribose 1-diphosphate → AMP + Diphosphate  (cytosol)
   Genes: WP_008292267.1

6. Ap4A synthetase, EC 2.7.7
   2 ATP + H+ → P1,P4-Bis(5'-adenosyl) tetraphosphate + Diphosphate  (cytosol)
   Genes: WP_008291477.1

7. Ap4A hydrolase, EC 3.6.1.41
   P1,P4-Bis(5'-adenosyl) tetraphosphate + H2O → 2 ADP + 2 H+  (cytosol)
   Genes: WP_008291914.1

8. ATP amine hydrolysis (spontaneous), EC 3.5.4.18
   ATP + H+ + H2O → ITP + Ammonium  (cytosol)
   Genes: none (spontaneous)

9. Adentylate kinase (ITP)
   AMP + ITP ⇌ ADP + IDP  (cytosol)
   Genes: WP_008291331.1

10. Nucleoside triphosphate pyrophosphorylase (itp), EC 3.6.1.8
   H2O + ITP → H+ + IMP + Diphosphate  (cytosol)
   Genes: WP_008290054.1 or WP_008291760.1

11. 5'-nucleotidase (IMP), EC 3.1.3.5
   H2O + IMP → Inosine + Phosphate  (cytosol)
   Genes: WP_008291233.1

12. Insosine kinase, EC 2.7.1.73
   ATP + Inosine → ADP + H+ + IMP  (cytosol)

13. Purine-nucleoside phosphorylase (Inosine), EC 2.4.2.15
   Inosine + Phosphate ⇌ Hypoxanthine + Alpha-D-Ribose 1-phosphate  (cytosol)

14. Hypoxanthine dehydrogenase, EC 1.17.1.4
   H2O + Hypoxanthine + NAD+ → H+ + NADH + Xanthine  (cytosol)
   Genes: WP_008290043.1 or WP_043887714.1

15. Xanthine dehydrogenase, EC 1.17.1.4
   H2O + NAD+ + Xanthine → H+ + NADH + Urate  (cytosol)
   Genes: WP_008290043.1 or WP_043887714.1

16. Hypoxanthine phosphoribosyltransferase (Hypoxanthine), EC 2.4.2.8
   Hypoxanthine + 5-Phospho-alpha-D-ribose 1-diphosphate → IMP + Diphosphate  (cytosol)
   Genes: WP_008290653.1

17. Purine-nucleoside phosphorylase (Deoxyinosine), EC 2.4.2.4
   Deoxyinosine + Phosphate ⇌ 2-Deoxy-D-ribose 1-phosphate + Hypoxanthine  (cytosol)

18. Deoxyuridine phosphorylase, EC 2.4.2.4
   Deoxyuridine + Phosphate ⇌ 2-Deoxy-D-ribose 1-phosphate + Uracil  (cytosol)

19. Pyrimidine-nucleoside phosphorylase (uracil), EC 2.4.2.3
   Phosphate + Uridine ⇌ Alpha-D-Ribose 1-phosphate + Uracil  (cytosol)

20. Purine-nucleoside phosphorylase (Guanosine), EC 2.4.2.15
   Guanosine + Phosphate ⇌ Guanine + Alpha-D-Ribose 1-phosphate  (cytosol)

21. Guanine phosphoribosyltransferase, EC 2.4.2.8
   Guanine + 5-Phospho-alpha-D-ribose 1-diphosphate → GMP + Diphosphate  (cytosol)
   Genes: WP_008290653.1 or WP_008292267.1

22. Guanylate kinase (GMP:ATP), EC 2.7.4.8
   ATP + GMP ⇌ ADP + GDP  (cytosol)
   Genes: WP_008291575.1

23. 5'-nucleotidase (GMP), EC 3.1.3.5
   GMP + H2O → Guanosine + Phosphate  (cytosol)
   Genes: WP_008291233.1

24. Uracil phosphoribosyltransferase, EC 2.4.2.9
   5-Phospho-alpha-D-ribose 1-diphosphate + Uracil → Diphosphate + UMP  (cytosol)
   Genes: WP_008291131.1

25. 5'-nucleotidase (UMP), EC 3.1.3.5
   H2O + UMP → Phosphate + Uridine  (cytosol)
   Genes: WP_008291233.1

26. UMP kinase, EC 2.7.4.4
   ATP + UMP ⇌ ADP + UDP  (cytosol)
   Genes: WP_008290840.1 or WP_008292368.1

27. Cytosine deaminase, EC 3.5.4.1
   Cytosine + H+ + H2O → Ammonium + Uracil  (cytosol)
   Genes: WP_008290522.1

28. Cytidylate kinase (CMP), EC 2.7.4.25
   ATP + CMP ⇌ ADP + CDP  (cytosol)
   Genes: WP_008290840.1

29. Nucleoside-diphosphate kinase (ATP:CDP), EC 2.7.4.6
   ATP + CDP ⇌ ADP + CTP  (cytosol)
   Genes: WP_008290228.1

30. Nucleoside triphosphate pyrophosphorylase (ctp), EC 3.6.1.8
   CTP + H2O → CMP + H+ + Diphosphate  (cytosol)
   Genes: WP_008290054.1

31. Ribonucleoside-diphosphate reductase (CDP), EC 1.17.4.1
   CDP + Reduced thioredoxin → DCDP + H2O + Oxidized thioredoxin  (cytosol)
   Genes: WP_008291434.1 or WP_008292075.1 or (WP_008292114.1 and WP_008292131.1)

32. Cytidylate kinase (dCMP), EC 2.7.4.25
   ATP + DCMP ⇌ ADP + DCDP  (cytosol)
   Genes: WP_008290840.1

33. Nucleoside-diphosphate kinase (ATP:dCDP), EC 2.7.4.6
   ATP + DCDP ⇌ ADP + DCTP  (cytosol)
   Genes: WP_008290228.1

34. DCTP deaminase, EC 3.5.4.13
   DCTP + H+ + H2O → DUTP + Ammonium  (cytosol)
   Genes: WP_008292090.1

35. DUTP diphosphatase, EC 3.6.1.23
   DUTP + H2O → DUMP + H+ + Diphosphate  (cytosol)
   Genes: WP_008291972.1

36. 5'-nucleotidase (dUMP), EC 3.1.3.89
   DUMP + H2O → Deoxyuridine + Phosphate  (cytosol)
   Genes: WP_008291233.1

37. Deoxyuridine kinase (ATP:Deoxyuridine), EC 2.7.1.21
   ATP + Deoxyuridine → ADP + DUMP + H+  (cytosol)

38. Thymidylate synthase, EC 2.1.1.45
   DUMP + 5,10-Methylenetetrahydrofolate → 7,8-Dihydrofolate + DTMP  (cytosol)
   Genes: WP_008290364.1 or WP_036310953.1 or WP_043887709.1 or WP_081443591.1

39. DTMP kinase, EC 2.7.4.9
   ATP + DTMP ⇌ ADP + DTDP  (cytosol)
   Genes: WP_008289985.1

40. Nucleoside-diphosphate kinase (ATP:dTDP), EC 2.7.4.6
   ATP + DTDP ⇌ ADP + DTTP  (cytosol)
   Genes: WP_008290228.1

41. Nucleoside triphosphate pyrophosphorylase (dttp), EC 3.6.1.19
   DTTP + H2O → DTMP + H+ + Diphosphate  (cytosol)
   Genes: WP_008290054.1

42. 5'-nucleotidase (dTMP), EC 3.1.3.89
   DTMP + H2O → Phosphate + Thymidine  (cytosol)
   Genes: WP_008291233.1

43. Thymidine kinase (ATP:thymidine), EC 2.7.1.21
   ATP + Thymidine → ADP + DTMP + H+  (cytosol)

44. Uridylate kinase (dUMP), EC 2.7.4.9
   ATP + DUMP ⇌ ADP + DUDP  (cytosol)
   Genes: WP_008292368.1

45. Nucleoside-diphosphate kinase (ATP:dUDP), EC 2.7.4.6
   ATP + DUDP ⇌ ADP + DUTP  (cytosol)
   Genes: WP_008290228.1

46. Nucleoside triphosphate pyrophosphorylase (dctp), EC 3.6.1.65
   DCTP + H2O → DCMP + H+ + Diphosphate  (cytosol)
   Genes: WP_008290054.1

47. 5'-nucleotidase (dCMP), EC 3.1.3.89
   DCMP + H2O → Deoxycytidine + Phosphate  (cytosol)
   Genes: WP_008291233.1

48. Diguanylate cyclase
   2 GTP → 2 Diphosphate + Cyclic diguanosine monophosphate  (cytosol)
   Genes: WP_008289814.1 or WP_008289983.1 or WP_008290618.1 or WP_008290831.1 or WP_008291194.1 or WP_008291196.1 or WP_008291411.1 or WP_008291450.1 or WP_008291570.1 or WP_008291905.1 or WP_008292107.1 or WP_008292190.1 or WP_043887838.1 or WP_081443646.1

49. GTP amine hydrolysis (spontaneous)
   GTP + H+ + H2O → Ammonium + XTP  (cytosol)
   Genes: none (spontaneous)

50. Nucleoside triphosphate pyrophosphorylase (xtp), EC 3.6.1.66
   H2O + XTP → H+ + Diphosphate + Xanthosine 5'-phosphate  (cytosol)
   Genes: WP_008291760.1

51. 5'-nucleotidase (XMP), EC 3.1.3.5
   H2O + Xanthosine 5'-phosphate → Phosphate + Xanthosine  (cytosol)
   Genes: WP_008291233.1

52. Linear diguanylate phosphodiesterase
   H2O + 5-Phosphoguanylyl(3->5)guanosine → 2 GMP + H+  (cytosol)

53. Malonic semialdehyde reductase, EC 1.1.1.298
   H+ + Malonate semialdehyde + NADPH → 3-Hydroxypropanoate + NADP+  (cytosol)
   Genes: WP_008290659.1

54. Nucleoside-diphosphate kinase (ATP:GDP), EC 2.7.4.6
   ATP + GDP ⇌ ADP + GTP  (cytosol)
   Genes: WP_008290228.1

55. Nucleoside-diphosphate kinase (ATP:UDP), EC 2.7.4.6
   ATP + UDP ⇌ ADP + UTP  (cytosol)
   Genes: WP_008290228.1

56. Nucleoside triphosphate pyrophosphorylase (utp), EC 3.6.1.8
   H2O + UTP → H+ + Diphosphate + UMP  (cytosol)
   Genes: WP_008290054.1

57. Nicotinate-nucleotide adenylyltransferase, EC 2.7.7.18
   ATP + H+ + Nicotinate D-ribonucleotide ⇌ Deamino-NAD+ + Diphosphate  (cytosol)
   Genes: WP_008290616.1

58. 5'-nucleotidase (CMP), EC 3.1.3.91
   CMP + H2O → Cytidine + Phosphate  (cytosol)
   Genes: WP_008291233.1

59. 5'-nucleotidase (AMP), EC 3.1.3.5
   AMP + H2O → Adenosine + Phosphate  (cytosol)
   Genes: WP_008291233.1

60. Adenosine kinase, EC 2.7.1.74
   Adenosine + ATP → ADP + AMP + H+  (cytosol)
   Genes: WP_008291331.1 or WP_043888351.1

61. Nucleoside triphosphate pyrophosphorylase (gtp), EC 3.6.1.8
   GTP + H2O → GMP + H+ + Diphosphate  (cytosol)
   Genes: WP_008290054.1 or WP_008291993.1 or WP_043887896.1

62. Nucleoside triphosphate pyrophosphorylase (atp), EC 3.6.1.8
   ATP + H2O → AMP + H+ + Diphosphate  (cytosol)
   Genes: WP_008290054.1

63. Ribonucleoside-diphosphate reductase (ADP), EC 1.17.4.1
   ADP + Reduced thioredoxin → DADP + H2O + Oxidized thioredoxin  (cytosol)
   Genes: WP_008291434.1 or WP_008292075.1 or (WP_008292114.1 and WP_008292131.1)

64. Deoxyadenylate kinase, EC 2.7.4.3
   ATP + DAMP ⇌ ADP + DADP  (cytosol)
   Genes: WP_008290431.1 or WP_008291331.1

65. Nucleoside-diphosphate kinase (ATP:dADP), EC 2.7.4.6
   ATP + DADP ⇌ ADP + DATP  (cytosol)
   Genes: WP_008290228.1

66. DATP amine hydrolysis (spontaneous)
   DATP + H+ + H2O → DITP + Ammonium  (cytosol)
   Genes: none (spontaneous)

67. Nucleoside triphosphate pyrophosphorylase (ditp), EC 3.6.1.66
   DITP + H2O → DIMP + H+ + Diphosphate  (cytosol)
   Genes: WP_008290054.1 or WP_008291760.1

68. 5'-nucleotidase (dIMP)
   DIMP + H2O → Deoxyinosine + Phosphate  (cytosol)
   Genes: WP_008291233.1

69. Nucleoside triphosphate pyrophosphorylase (datp), EC 3.6.1.19
   DATP + H2O → DAMP + H+ + Diphosphate  (cytosol)
   Genes: WP_008290054.1

70. 5'-nucleotidase (dAMP), EC 3.1.3.89
   DAMP + H2O → Deoxyadenosine + Phosphate  (cytosol)
   Genes: WP_008291233.1

71. Ribonucleoside-diphosphate reductase (GDP), EC 1.17.4.1
   GDP + Reduced thioredoxin → DGDP + H2O + Oxidized thioredoxin  (cytosol)
   Genes: WP_008291434.1 or WP_008292075.1 or (WP_008292114.1 and WP_008292131.1)

72. Deoxyguanylate kinase (dGMP:ATP), EC 2.7.4.8
   ATP + DGMP ⇌ ADP + DGDP  (cytosol)
   Genes: WP_008291575.1

73. Nucleoside-diphosphate kinase (ATP:dGDP), EC 2.7.4.6
   ATP + DGDP ⇌ ADP + DGTP  (cytosol)
   Genes: WP_008290228.1

74. Nucleoside triphosphate pyrophosphorylase (dgtp), EC 3.6.1.19
   DGTP + H2O → DGMP + H+ + Diphosphate  (cytosol)
   Genes: WP_008290054.1 or WP_008291993.1 or WP_043887896.1

75. 5'-nucleotidase (dGMP), EC 3.1.3.89
   DGMP + H2O → Deoxyguanosine + Phosphate  (cytosol)
   Genes: WP_008291233.1

76. Ribonucleoside-diphosphate reductase (UDP), EC 1.17.4.1
   Reduced thioredoxin + UDP → DUDP + H2O + Oxidized thioredoxin  (cytosol)
   Genes: WP_008291434.1 or WP_008292075.1 or (WP_008292114.1 and WP_008292131.1)